Organism: Actinomyces weissii. Proteins placed by automatic annotation (unreviewed entries).

Member: glucose-1-phosphate adenylyltransferase (EC 2.7.7.27). Genes: glgC (JG540_06040, A0A7T7S195)
  alpha-D-glucose 1-phosphate + ATP + H(+) = ADP-alpha-D-glucose + diphosphate [RHEA:12120]
Other members. Genes: glgB (JG540_07465, A0A7T7M8R3)

Pathway: glycogen biosynthesis (glycan biosynthesis) in Actinomyces weissii.
